Oxidative phosphorylation in Drosophila sechellia

Class: Energy metabolism. Proteins placed by automatic annotation (unreviewed entries).

Member: cytochrome-c oxidase (EC 7.1.1.9). Genes: CoI (A0A023RCM4)
  4 Fe(II)-[cytochrome c] + O2 + 8 H(+)(in) = 4 Fe(III)-[cytochrome c] + 2 H2O + 4 H(+)(out) [RHEA:11436]
Other members. Genes: Dsec\GM23980 (Dsec_GM23980, B4HHW6), Dsec\GM21177 (Dsec_GM18734, B4HMB7), Dsec\GM17383 (Dsec_GM17383, B4I611), Dsec\GM22130 (Dsec_GM22130, B4IAR6), Dsec\GM11103 (Dsec_GM11103, B4ILK9)
